Organism: Orrella marina. Proteins placed by automatic annotation (unreviewed entries).

Sub-pathway: 1-deoxy-D-xylulose 5-phosphate from D-glyceraldehyde 3-phosphate and pyruvate
Step 1 of 1: 1-deoxy-D-xylulose-5-phosphate synthase (EC 2.2.1.7). Genes: dxs (DBV39_01465, A0A2R4XFQ6)
  D-glyceraldehyde 3-phosphate + pyruvate + H(+) = 1-deoxy-D-xylulose 5-phosphate + CO2 [RHEA:12605]

Pathway: 1-deoxy-D-xylulose 5-phosphate biosynthesis (metabolic intermediate biosynthesis) in Orrella marina.
